A KEGG organism pathway
Organism: Parasynechococcus marenigrum (Prokaryotes > Bacteria > Cyanobacteriota > Parasynechococcus)
The steps and any description are KEGG's general ones. This genome's genes are matched to them by orthology.

[Reaction sequence 1 (genes listed for only part of it)]
Step 1: D-Glyceraldehyde 3-phosphate + Pyruvate <=> 1-Deoxy-D-xylulose 5-phosphate. Pyruvate + D-Glyceraldehyde 3-phosphate <=> 1-Deoxy-D-xylulose 5-phosphate + CO2 (R05636, EC 2.2.1.7). Catalysed by 1-deoxy-D-xylulose-5-phosphate synthase: Dxs (SYNW1292).
Step 2: 1-Deoxy-D-xylulose 5-phosphate => 2-C-Methyl-D-erythritol 4-phosphate. 2-C-Methyl-D-erythritol 4-phosphate + NADP+ <=> 1-Deoxy-D-xylulose 5-phosphate + NADPH + H+ (R05688, EC 1.1.1.267). Catalysed by 1-deoxy-D-xylulose-5-phosphate reductoisomerase: dxr (SYNW0698).
Step 3: 2-C-Methyl-D-erythritol 4-phosphate => 4-(Cytidine 5'-diphospho)-2-C-methyl-D-erythritol. 2-C-Methyl-D-erythritol 4-phosphate + CTP <=> 4-(Cytidine 5'-diphospho)-2-C-methyl-D-erythritol + Diphosphate (R05633, EC 2.7.7.60). Catalysed by 2-C-methyl-D-erythritol 4-phosphate cytidylyltransferase: ispD (SYNW1849).
Step 4: 4-(Cytidine 5'-diphospho)-2-C-methyl-D-erythritol => 2-Phospho-4-(cytidine 5'-diphospho)-2-C-methyl-D-erythritol. 4-(Cytidine 5'-diphospho)-2-C-methyl-D-erythritol + ATP <=> 2-Phospho-4-(cytidine 5'-diphospho)-2-C-methyl-D-erythritol + ADP (R05634, EC 2.7.1.148). Catalysed by 4-diphosphocytidyl-2-C-methyl-D-erythritol kinase: ispE (SYNW1053).
Step 5: 2-Phospho-4-(cytidine 5'-diphospho)-2-C-methyl-D-erythritol => 2-C-Methyl-D-erythritol 2,4-cyclodiphosphate. 2-Phospho-4-(cytidine 5'-diphospho)-2-C-methyl-D-erythritol <=> 2-C-Methyl-D-erythritol 2,4-cyclodiphosphate + CMP (R05637, EC 4.6.1.12). Catalysed by 2-C-methyl-D-erythritol 2,4-cyclodiphosphate synthase: SYNW1610.
Step 6: 2-C-Methyl-D-erythritol 2,4-cyclodiphosphate => 1-Hydroxy-2-methyl-2-butenyl 4-diphosphate. 2-C-Methyl-D-erythritol 2,4-cyclodiphosphate + 2 Reduced ferredoxin <=> 1-Hydroxy-2-methyl-2-butenyl 4-diphosphate + H2O + 2 Oxidized ferredoxin (R08689, EC 1.17.7.1). Catalysed by (E)-4-hydroxy-3-methylbut-2-enyl-diphosphate synthase: gcpE (SYNW1174). Alternatively: 1-Hydroxy-2-methyl-2-butenyl 4-diphosphate + H2O + Oxidized flavodoxin <=> 2-C-Methyl-D-erythritol 2,4-cyclodiphosphate + Reduced flavodoxin (R10859, EC 1.17.7.3). Catalysed by (E)-4-hydroxy-3-methylbut-2-enyl-diphosphate synthase: gcpE.
Step 7: 1-Hydroxy-2-methyl-2-butenyl 4-diphosphate => Isopentenyl diphosphate. 1-Hydroxy-2-methyl-2-butenyl 4-diphosphate + 2 Reduced ferredoxin + 2 H+ <=> Isopentenyl diphosphate + 2 Oxidized ferredoxin + H2O (R05884, EC 1.17.7.4). Catalysed by 4-hydroxy-3-methylbut-2-en-1-yl diphosphate reductase: lytB (SYNW0252).
Step 8: Isopentenyl diphosphate <=> Dimethylallyl diphosphate. Reaction R01123. No gene is listed for this step.

[Reaction sequence 2]
Step 1: Dimethylallyl diphosphate + Isopentenyl diphosphate => Geranyl diphosphate. Dimethylallyl diphosphate + Isopentenyl diphosphate <=> Diphosphate + Geranyl diphosphate (R01658, EC 2.5.1.1). Catalysed by geranylgeranyl diphosphate synthase, type II: crtE (SYNW0742).
Step 2: Geranyl diphosphate + Isopentenyl diphosphate => trans,trans-Farnesyl diphosphate. Geranyl diphosphate + Isopentenyl diphosphate <=> Diphosphate + trans,trans-Farnesyl diphosphate (R02003, EC 2.5.1.10). Catalysed by geranylgeranyl diphosphate synthase, type II: crtE.
Step 3: trans,trans-Farnesyl diphosphate + Isopentenyl diphosphate => Geranylgeranyl diphosphate. trans,trans-Farnesyl diphosphate + Isopentenyl diphosphate <=> Diphosphate + Geranylgeranyl diphosphate (R02061, EC 2.5.1.29). Catalysed by geranylgeranyl diphosphate synthase, type II: crtE.

[Further reactions]
* trans-Anhydromevalonate 5-phosphate => Isopentenyl phosphate. trans-Anhydromevalonate 5-phosphate <=> Isopentenyl phosphate + CO2 (R12895, EC 4.1.1.126). Catalysed by flavin prenyltransferase: ubiX (SYNW1201).
* 1-Hydroxy-2-methyl-2-butenyl 4-diphosphate => Dimethylallyl diphosphate. Dimethylallyl diphosphate + 2 Oxidized ferredoxin + H2O <=> 1-Hydroxy-2-methyl-2-butenyl 4-diphosphate + 2 Reduced ferredoxin + 2 H+ (R08210, EC 1.17.7.4). Catalysed by 4-hydroxy-3-methylbut-2-en-1-yl diphosphate reductase: lytB.
* Geranyl diphosphate => all-trans-Nonaprenyl diphosphate. Geranyl diphosphate + 7 Isopentenyl diphosphate <=> all-trans-Nonaprenyl diphosphate + 7 Diphosphate (R09250, EC 2.5.1.84). Catalysed by all-trans-nonaprenyl-diphosphate synthase: sds (SYNW1011).
* trans,trans-Farnesyl diphosphate => di-trans,poly-cis-Undecaprenyl diphosphate. trans,trans-Farnesyl diphosphate + 8 Isopentenyl diphosphate <=> di-trans,poly-cis-Undecaprenyl diphosphate + 8 Diphosphate (R06447, EC 2.5.1.31). Catalysed by undecaprenyl diphosphate synthase: uppS (SYNW0934).
* Geranylgeranyl diphosphate => Phytyl diphosphate. Geranylgeranyl diphosphate + 3 H+ + 3 NADPH <=> Phytyl diphosphate + 3 NADP+ (R02063, EC 1.3.1.83). Catalysed by geranylgeranyl diphosphate/geranylgeranyl-bacteriochlorophyllide a reductase: chlP (SYNW1097).
* Geranylgeranyl diphosphate => all-trans-Nonaprenyl diphosphate. Geranylgeranyl diphosphate + 5 Isopentenyl diphosphate <=> all-trans-Nonaprenyl diphosphate + 5 Diphosphate (R09251, EC 2.5.1.85). Catalysed by all-trans-nonaprenyl-diphosphate synthase: sds.

[Compounds on the reference map, across all species]
Pyruvate; Acetyl-CoA; D-Glyceraldehyde 3-phosphate; Isopentenyl diphosphate; Dimethylallyl diphosphate; Acetoacetyl-CoA; Geranyl diphosphate; Geranylgeranyl diphosphate; (S)-3-Hydroxy-3-methylglutaryl-CoA; (R)-Mevalonate; trans,trans-Farnesyl diphosphate; Dolichyl diphosphate; (R)-5-Phosphomevalonate; (2E,6E)-Farnesol; (R)-5-Diphosphomevalonate; all-trans-Hexaprenyl diphosphate; cis-1,4-Polyisoprene; 2-trans,6-trans-Farnesal; all-trans-Nonaprenyl diphosphate; all-trans-Octaprenyl diphosphate; all-trans-Heptaprenyl diphosphate; Protein C-terminal S-farnesyl-L-cysteine; di-trans,poly-cis-Undecaprenyl diphosphate; Protein C-terminal S-farnesyl-L-cysteine methyl ester; Phytyl diphosphate; ditrans,polycis-Polyprenyl diphosphate; 2-C-Methyl-D-erythritol 4-phosphate; 4-(Cytidine 5'-diphospho)-2-C-methyl-D-erythritol; 2-Phospho-4-(cytidine 5'-diphospho)-2-C-methyl-D-erythritol; 1-Deoxy-D-xylulose 5-phosphate; 2-C-Methyl-D-erythritol 2,4-cyclodiphosphate; 1-Hydroxy-2-methyl-2-butenyl 4-diphosphate; Isoprene; 2-cis,6-trans-Farnesyl diphosphate; all-trans-Decaprenyl diphosphate; trans,octacis-Decaprenyl diphosphate; Farnesylcysteine; 2-cis,6-cis-Farnesyl diphosphate; tritrans,heptacis-Undecaprenyl diphosphate; trans,polycis-Polyprenyl diphosphate; S-Farnesyl protein; trans,trans-Farnesyl phosphate; Isopentenyl phosphate; (R)-Mevalonate 3-phosphate; (R)-Mevalonate 3,5-bisphosphate

Name of this pathway: Terpenoid backbone biosynthesis - Parasynechococcus marenigrum
KEGG pathway syw00900
Class: Metabolism > Metabolism of terpenoids and polyketides

Terpenoids, also known as isoprenoids, are a large class of natural products consisting of isoprene (C5) units. There are two biosynthetic pathways, the mevalonate pathway and the non-mevalonate pathway or the MEP/DOXP pathway, for the terpenoid building blocks: isopentenyl diphosphate (IPP) and dimethylallyl diphosphate (DMAPP). The action of prenyltransferases then generates higher-order building blocks: geranyl diphosphate (GPP), farsenyl diphosphate (FPP), and geranylgeranyl diphosphate (GGPP), which are the precursors of monoterpenoids (C10), sesquiterpenoids (C15), and diterpenoids (C20), respectively. Condensation of these building blocks gives rise to the precursors of sterols (C30) and carotenoids (C40). The MEP/DOXP pathway is absent in higher animals and fungi, but in green plants the MEP/DOXP and mevalonate pathways co-exist in separate cellular compartments. The MEP/DOXP pathway, operating in the plastids, is responsible for the formation of essential oil monoterpenes and linalyl acetate, some sesquiterpenes, diterpenes, and carotenoids and phytol. The mevalonate pathway, operating in the cytosol, gives rise to triterpenes, sterols, and most sesquiterpenes.
